# Rhizobium sp. N871

Carbohydrate-active enzymes of this genome, by CAZy family (locus or protein name [GenBank protein]).
Taxonomy ID: 1703968
Lineage: cellular organisms; Bacteria; Pseudomonadati; Pseudomonadota; Alphaproteobacteria; Hyphomicrobiales; Rhizobiaceae; Rhizobium/Agrobacterium group; Rhizobium; unclassified Rhizobium
Glycoside Hydrolases (GH) in 79 proteins; GlycosylTransferases (GT) in 69 proteins; Polysaccharide Lyases (PL) in 3 proteins; Carbohydrate Esterases (CE) in 6 proteins; Carbohydrate-Binding Modules (CBM) in 10 proteins

GH1
  AMK04_CH03929 [ANM36264.1]
GH2
  AMK04_CH03997 (LacZ) [ANM36332.1]
  AMK04_CH04331 [ANM36652.1]
  AMK04_CH00496 [ANM32945.1]
  AMK04_CH02596 [ANM34975.1]
GH3
  AMK04_PB00066 (Bgls-1) [ANM37104.1]
  AMK04_PD00552 (Bgls-2) [ANM38446.1]
  AMK04_PC00350 [ANM37781.1]
  AMK04_CH01945 (NagZ) [ANM34346.1]
GH4
  AMK04_PC00109 (Agal-2) [ANM37540.1]
  AMK04_PC00104 (Agal-1) [ANM37535.1]
GH5
  AMK04_CH00231 [ANM32685.1]
GH8
  AMK04_CH01654 [ANM34083.1]
GH10
  AMK04_CH03469 [ANM35820.1]
GH13
  AMK04_CH03305 [ANM35660.1]
  AMK04_CH00738 (AglA) [ANM33181.1]
  AMK04_CH03533 (MalL) [ANM35883.1]
  AMK04_PC00008 (TreY) [ANM37439.1]
  AMK04_PD00369 [ANM38263.1]
  AMK04_CH02394 (TreS) [ANM34779.1]
GH15
  AMK04_PD00521 [ANM38415.1]
GH16
  AMK04_CH03630 [ANM35979.1]
GH19
  AMK04_CH01400 [ANM33834.1]
GH20
  AMK04_PC00407 [ANM37838.1]
  AMK04_CH03978 [ANM36313.1]
GH23
  AMK04_CH03033 [ANM35399.1]
  AMK04_CH01501 [ANM33934.1]
  AMK04_CH01917 [ANM34321.1]
  AMK04_CH03028 [ANM35394.1]
GH24
  AMK04_CH01124 [ANM33562.1]
  AMK04_CH01217 [ANM33655.1]
GH25
  AMK04_CH01555 [ANM33986.1]
  AMK04_CH02378 [ANM34763.1]
  AMK04_CH03037 [ANM35403.1]
GH26
  AMK04_CH00074 [ANM32534.1]
GH28
  AMK04_PD00387 [ANM38281.1]
GH29
  AMK04_PD00397 [ANM38291.1]
  AMK04_PA00057 [ANM36792.1]
GH32
  AMK04_PC00372 [ANM37803.1]
  AMK04_PD00054 [ANM37951.1]
GH33
  neuraminidase [ANM38040.1]
GH38
  AMK04_PD00564 [ANM38458.1]
GH39
  AMK04_PA00065 [ANM36800.1]
GH42
  AMK04_CH02818 [ANM35190.1]
GH43+CBM91
  AMK04_CH02592 (XynB) [ANM34971.1]
GH51
  AMK04_PC00202 (AbfA) [ANM37633.1]
GH77
  AMK04_PD00356 [ANM38250.1]
GH78
  AMK04_PA00052 [ANM36787.1]
GH88
  AMK04_PD00414 (UgL) [ANM38308.1]
GH91
  AMK04_PC00373 [ANM37804.1]
GH94
  AMK04_PC00412 [ANM37843.1]
GH102
  AMK04_CH00009 [ANM32476.1]
GH103
  AMK04_CH03038 [ANM35404.1]
  AMK04_CH04390 [ANM36710.1]
  AMK04_CH03844 [ANM36180.1]
  AMK04_CH00125 [ANM32583.1]
GH105
  AMK04_PD00388 [ANM38282.1]
GH127
  AMK04_CH04123 [ANM36447.1]
GH141
  AMK04_CH01477 [ANM33910.1]
GH144
  AMK04_CH04343 [ANM36664.1]
GH154
  AMK04_CH00077 [ANM32537.1]
  AMK04_PD00418 [ANM38312.1]
GH176
  AMK04_CH01362 [ANM33798.1]
GHnc
  AMK04_CH00716 [ANM33159.1]
  AMK04_CH00563 [ANM33009.1]
  neuraminidase [ANM33621.1]
  AMK04_CH02765 [ANM35138.1]
  AMK04_CH02764 [ANM35137.1]
  AMK04_CH03486 [ANM35837.1]
GHnc+GH13
  AMK04_PD00370 (GlgE) [ANM38264.1]
GT1
  AMK04_CH03482 (fragment) [ANM35833.1]
  AMK04_PC00039 [ANM37470.1]
  AMK04_PC00037 [ANM37468.1]
  AMK04_CH03481 (fragment) [ANM35832.1]
GT2
  AMK04_CH03456 [ANM35807.1]
  AMK04_PB00328 (NodC) [ANM37364.1]
  AMK04_CH01475 [ANM33908.1]
  AMK04_PC00382 [ANM37813.1]
  AMK04_CH02920 [ANM35290.1]
  AMK04_CH00801 [ANM33242.1]
  AMK04_CH00072 [ANM32532.1]
  AMK04_CH03478 [ANM35829.1]
  AMK04_CH03477 [ANM35828.1]
  AMK04_PA00044 [ANM36779.1]
  AMK04_CH03454 [ANM35805.1]
  AMK04_CH01438 [ANM33872.1]
  AMK04_CH01483 [ANM33916.1]
  AMK04_CH01652 [ANM34081.1]
  AMK04_CH00784 [ANM33225.1]
  AMK04_CH03458 [ANM35809.1]
  AMK04_CH03476 [ANM35827.1]
  AMK04_CH01229 [ANM33667.1]
  AMK04_CH00285 [ANM32737.1]
  AMK04_CH00235 [ANM32689.1]
GT2+CEnc
  AMK04_CH03455 [ANM35806.1]
GT4
  AMK04_PD00171 [ANM38068.1]
  AMK04_CH03470 [ANM35821.1]
  AMK04_CH04334 [ANM36655.1]
  AMK04_CH03632 [ANM35981.1]
  AMK04_CH01671 [ANM34099.1]
  AMK04_CH03186 (LpcC) [ANM35549.1]
  AMK04_CH01474 [ANM33907.1]
  AMK04_CH01361 [ANM33797.1]
  AMK04_CH01473 [ANM33906.1]
  AMK04_PC00061 [ANM37492.1]
  AMK04_CH03315 [ANM35670.1]
  AMK04_PC00038 [ANM37469.1]
  AMK04_CH04332 [ANM36653.1]
  AMK04_CH03633 [ANM35982.1]
GT5
  AMK04_CH03880 (GlgA) [ANM36215.1]
GT8
  AMK04_CH03743 [ANM36082.1]
  AMK04_CH03206 [ANM35567.1]
  AMK04_CH03641 [ANM35990.1]
GT19
  AMK04_CH02067 (LpxB) [ANM34458.1]
GT20
  AMK04_CH00492 (OtsA) [ANM32941.1]
GT25
  AMK04_CH01147 [ANM33585.1]
GT26
  AMK04_CH01479 (fragment) [ANM33912.1]
  AMK04_CH00731 [ANM33174.1]
GT28
  AMK04_CH03015 (MurG) [ANM35382.1]
GT30
  AMK04_CH00863 [ANM33303.1]
GT35
  AMK04_CH03877 (GlgP) [ANM36212.1]
GT41
  AMK04_CH00707 [ANM33150.1]
GT51
  AMK04_PC00010 [ANM37441.1]
  AMK04_CH01757 (MrcA) [ANM34179.1]
  AMK04_CH00150 [ANM32607.1]
  AMK04_CH01244 [ANM33682.1]
  AMK04_CH01384 [ANM33818.1]
  AMK04_CH04296 (MtgA) [ANM36617.1]
GT83
  AMK04_CH01437 [ANM33871.1]
  AMK04_CH01439 [ANM33873.1]
  AMK04_CH01436 [ANM33870.1]
GT84+GH189+GH94
  AMK04_CH04280 (NdvB) [ANM36601.1]
GT119
  AMK04_CH03016 (FtsW) [ANM35383.1]
GT121
  AMK04_PD00117 [ANM38014.1]
GTnc
  AMK04_CH00796 [ANM33237.1]
  AMK04_CH03637 [ANM35986.1]
  AMK04_CH03642 [ANM35991.1]
  AMK04_CH00804 [ANM33245.1]
  AMK04_CH00888 [ANM33328.1]
PL3
  AMK04_PB00100 [ANM37138.1]
PL33
  AMK04_PD00410 [ANM38304.1]
PLnc
  AMK04_CH02029 [ANM34421.1]
CE4
  AMK04_PB00329 (NodB) [ANM37365.1]
  AMK04_CH03351 [ANM35706.1]
  AMK04_CH01589 [ANM34020.1]
CE9
  AMK04_CH04321 (NagA) [ANM36642.1]
CE11
  AMK04_CH03007 (LpxC) [ANM35374.1]
CBM48+GH13
  AMK04_CH03882 (Glgx-1) [ANM36217.1]
  AMK04_PD00368 (Glgβ-2) [ANM38262.1]
  AMK04_CH03531 [ANM35881.1]
  AMK04_PC00215 (Glgx-2) [ANM37646.1]
  AMK04_PD00357 (TreZ) [ANM38251.1]
  AMK04_CH03878 (Glgβ-1) [ANM36213.1]
CBM50
  AMK04_CH03837 [ANM36173.1]
  AMK04_CH01540 [ANM33972.1]
CBM50+CBM50
  AMK04_CH01957 [ANM34358.1]